EMBL GEMs Nitrosomonas eutropha C91: Glycerophospholipid metabolism
Organism: Nitrosomonas eutropha C91
131 reactions and 16 genes.
The model file names no subsystems; reactions are grouped by the subsystem or pathway that their identifiers have in BiGG, VMH, KEGG or MetaCyc, so a group may be only a fragment of its pathway.

1. 2-acyl-glycerophospho-ethanolamine acyltransferase (n-C12:0)
   2-Acyl-sn-glycero-3-phosphoethanolamine (n-C12:0) + ATP + Dodecanoate (n-C12:0) => AMP + Phosphatidylethanolamine (didodecanoyl, n-C12:0) + Diphosphate  (cytosol)
   Genes: WP_011635435.1

2. 2-acyl-glycerophospho-ethanolamine acyltransferase (n-C14:0)
   2-Acyl-sn-glycero-3-phosphoethanolamine (n-C14:0) + ATP + Tetradecanoate (n-C14:0) => AMP + Phosphatidylethanolamine (ditetradecanoyl, n-C14:0) + Diphosphate  (cytosol)
   Genes: WP_011635435.1

3. 2-acyl-glycerophospho-ethanolamine acyltransferase (n-C16:0), EC 2.3.1.40
   2-Acyl-sn-glycero-3-phosphoethanolamine (n-C16:0) + ATP + Hexadecanoate (n-C16:0) => AMP + Phosphatidylethanolamine (dihexadecanoyl, n-C16:0) + Diphosphate  (cytosol)
   Genes: WP_011635435.1

4. 2-acyl-glycerophospho-ethanolamine acyltransferase (n-C18:0), EC 2.3.1.40
   2-Acyl-sn-glycero-3-phosphoethanolamine (n-C18:0) + ATP + Octadecanoate (n-C18:0) => AMP + Phosphatidylethanolamine (dioctadecanoyl, n-C18:0) + Diphosphate  (cytosol)
   Genes: WP_011635435.1

5. 2-acyl-glycerophospho-ethanolamine acyltransferase (n-C18:1)
   2-Acyl-sn-glycero-3-phosphoethanolamine (n-C18:1) + ATP + Octadecenoate (n-C18:1) => AMP + Phosphatidylethanolamine (dioctadec-11-enoyl, n-C18:1) + Diphosphate  (cytosol)
   Genes: WP_011635435.1

6. 2-acyl-glycerophospho-glycerol acyltransferase (n-C12:0)
   2-Acyl-sn-glycero-3-phosphoglycerol (n-C12:0) + ATP + Dodecanoate (n-C12:0) => AMP + Phosphatidylglycerol (didodecanoyl, n-C12:0) + Diphosphate  (cytosol)
   Genes: WP_011635435.1

7. 2-acyl-glycerophospho-glycerol acyltransferase (n-C14:0)
   2-Acyl-sn-glycero-3-phosphoglycerol (n-C14:0) + ATP + Tetradecanoate (n-C14:0) => AMP + Phosphatidylglycerol (ditetradecanoyl, n-C14:0) + Diphosphate  (cytosol)
   Genes: WP_011635435.1

8. 2-acyl-glycerophospho-glycerol acyltransferase (n-C16:0)
   2-Acyl-sn-glycero-3-phosphoglycerol (n-C16:0) + ATP + Hexadecanoate (n-C16:0) => AMP + Phosphatidylglycerol (dihexadecanoyl, n-C16:0) + Diphosphate  (cytosol)
   Genes: WP_011635435.1

9. 2-acyl-glycerophospho-glycerol acyltransferase (n-C18:0)
   2-Acyl-sn-glycero-3-phosphoglycerol (n-C18:0) + ATP + Octadecanoate (n-C18:0) => AMP + Phosphatidylglycerol (dioctadecanoyl, n-C18:0) + Diphosphate  (cytosol)
   Genes: WP_011635435.1

10. 2-acyl-glycerophospho-glycerol acyltransferase (n-C18:1)
   2-Acyl-sn-glycero-3-phosphoglycerol (n-C18:1) + ATP + Octadecenoate (n-C18:1) => AMP + Phosphatidylglycerol (dioctadec-11-enoyl, n-C18:1) + Diphosphate  (cytosol)
   Genes: WP_011635435.1

11. Acyl-(acyl carrier protein):phosphate acyltransferase (C12:0)
   Dodecanoyl-ACP (n-C12:0ACP) + H+ + Phosphate => Acyl carrier protein + Dodecanoly-phosphate (n-C12:0)  (cytosol)
   Genes: WP_074709557.1 or (WP_011633586.1 and WP_074709557.1)

12. Acyl-phosphate:glycerol-3-phosphate acyltransferase (C12:0)
   Dodecanoly-phosphate (n-C12:0) + Glycerol 3-phosphate => 1-dodecanoyl-sn-glycerol 3-phosphate + H+ + Phosphate  (cytosol)
   Genes: WP_011633423.1

13. 1-tetradecanoyl-sn-glycerol 3-phosphate O-acyltransferase (n-C12:0), EC 2.3.1.51
   1-dodecanoyl-sn-glycerol 3-phosphate + Dodecanoyl-ACP (n-C12:0ACP) => Acyl carrier protein + 1,2-didodecanoyl-sn-glycerol 3-phosphate  (cytosol)
   Genes: WP_011634901.1 or WP_011634981.1

14. CDP-diacylglycerol synthetase (n-C12:0), EC 2.7.7.41
   CTP + H+ + 1,2-didodecanoyl-sn-glycerol 3-phosphate => CDP-1,2-didodecanoylglycerol + Diphosphate  (cytosol)
   Genes: WP_011635050.1

15. Phosphatidylglycerol synthase (n-C12:0), EC 2.7.8.5
   CDP-1,2-didodecanoylglycerol + Glycerol 3-phosphate => CMP + H+ + Phosphatidylglycerophosphate (didodecanoyl, n-C12:0)  (cytosol)
   Genes: WP_011635099.1

16. Phosphatidylglycerol phosphate phosphatase (n-C14:0), EC 3.1.3.27
   H2O + Phosphatidylglycerophosphate (didodecanoyl, n-C12:0) => Phosphatidylglycerol (didodecanoyl, n-C12:0) + Phosphate  (cytosol)
   Genes: WP_011635480.1

17. Phosphatidylserine syntase (n-C12:0), EC 2.7.8.8
   CDP-1,2-didodecanoylglycerol + L-Serine => CMP + H+ + Phosphatidylserine (didodecanoyl, n-C12:0)  (cytosol)
   Genes: WP_011634329.1

18. Phosphatidylserine decarboxylase (n-C12:0), EC 4.1.1.65
   H+ + Phosphatidylserine (didodecanoyl, n-C12:0) => CO2 + Phosphatidylethanolamine (didodecanoyl, n-C12:0)  (cytosol)
   Genes: WP_011634330.1

19. Acyl-(acyl carrier protein):phosphate acyltransferase (C14:0)
   H+ + Myristoyl-ACP (n-C14:0ACP) + Phosphate => Acyl carrier protein + Tetradecanoyl-phosphate (n-C14:0)  (cytosol)
   Genes: WP_074709557.1 or (WP_011633586.1 and WP_074709557.1)

20. Acyl-phosphate:glycerol-3-phosphate acyltransferase (C14:0)
   Glycerol 3-phosphate + Tetradecanoyl-phosphate (n-C14:0) => 1-tetradecanoyl-sn-glycerol 3-phosphate + H+ + Phosphate  (cytosol)
   Genes: WP_011633423.1

21. 1-tetradecanoyl-sn-glycerol 3-phosphate O-acyltransferase (n-C14:0), EC 2.3.1.51
   1-tetradecanoyl-sn-glycerol 3-phosphate + Myristoyl-ACP (n-C14:0ACP) => Acyl carrier protein + 1,2-ditetradecanoyl-sn-glycerol 3-phosphate  (cytosol)
   Genes: WP_011634901.1 or WP_011634981.1

22. CDP-diacylglycerol synthetase (n-C14:0), EC 2.7.7.41
   CTP + H+ + 1,2-ditetradecanoyl-sn-glycerol 3-phosphate => CDP-1,2-ditetradecanoylglycerol + Diphosphate  (cytosol)
   Genes: WP_011635050.1

23. Phosphatidylglycerol synthase (n-C14:0)
   CDP-1,2-ditetradecanoylglycerol + Glycerol 3-phosphate => CMP + H+ + Phosphatidylglycerophosphate (ditetradecanoyl, n-C14:0)  (cytosol)
   Genes: WP_011635099.1

24. Acyl-(acyl carrier protein):phosphate acyltransferase (C14:1)
   H+ + Phosphate + Cis-tetradec-7-enoyl-[acyl-carrier protein] (n-C14:1) => Acyl carrier protein + Tetradecanoyl-phosphate (n-C14:1)  (cytosol)
   Genes: WP_074709557.1 or (WP_011633586.1 and WP_074709557.1)

25. Acyl-phosphate:glycerol-3-phosphate acyltransferase (C14:1)
   Glycerol 3-phosphate + Tetradecanoyl-phosphate (n-C14:1) => 1-tetradec-7-enoyl-sn-glycerol 3-phosphate + H+ + Phosphate  (cytosol)
   Genes: WP_011633423.1

26. 1-tetradec-7-enoyl-sn-glycerol 3-phosphate O-acyltransferase (n-C14:1), EC 2.3.1.51
   1-tetradec-7-enoyl-sn-glycerol 3-phosphate + Cis-tetradec-7-enoyl-[acyl-carrier protein] (n-C14:1) => Acyl carrier protein + 1,2-ditetradec-7-enoyl-sn-glycerol 3-phosphate  (cytosol)
   Genes: WP_011634901.1

27. CDP-diacylglycerol synthetase (n-C14:1), EC 2.7.7.41
   CTP + H+ + 1,2-ditetradec-7-enoyl-sn-glycerol 3-phosphate => CDP-1,2-ditetradec-7-enoylglycerol + Diphosphate  (cytosol)
   Genes: WP_011635050.1

28. Phosphatidylglycerol synthase (n-C14:1)
   CDP-1,2-ditetradec-7-enoylglycerol + Glycerol 3-phosphate => CMP + H+ + Phosphatidylglycerophosphate (ditetradec-7-enoyl, n-C14:1)  (cytosol)
   Genes: WP_011635099.1

29. Acyl-(acyl carrier protein):phosphate acyltransferase (C16:0)
   H+ + Palmitoyl-ACP (n-C16:0ACP) + Phosphate => Acyl carrier protein + Hexadecanoyl-phosphate (n-C16:0)  (cytosol)
   Genes: WP_074709557.1 or (WP_011633586.1 and WP_074709557.1)

30. Acyl-phosphate:glycerol-3-phosphate acyltransferase (C16:0)
   Glycerol 3-phosphate + Hexadecanoyl-phosphate (n-C16:0) => 1-hexadecanoyl-sn-glycerol 3-phosphate + H+ + Phosphate  (cytosol)
   Genes: WP_011633423.1

31. 1-hexadecanoyl-sn-glycerol 3-phosphate O-acyltransferase (n-C16:0), EC 2.3.1.51
   1-hexadecanoyl-sn-glycerol 3-phosphate + Palmitoyl-ACP (n-C16:0ACP) => Acyl carrier protein + 1,2-dihexadecanoyl-sn-glycerol 3-phosphate  (cytosol)
   Genes: WP_011634901.1 or WP_011634981.1

32. CDP-diacylglycerol synthetase (n-C16:0), EC 2.7.7.41
   CTP + H+ + 1,2-dihexadecanoyl-sn-glycerol 3-phosphate => CDP-1,2-dihexadecanoylglycerol + Diphosphate  (cytosol)
   Genes: WP_011635050.1

33. Phosphatidylglycerol synthase (n-C16:0), EC 2.7.8.5
   CDP-1,2-dihexadecanoylglycerol + Glycerol 3-phosphate => CMP + H+ + Phosphatidylglycerophosphate (dihexadecanoyl, n-C16:0)  (cytosol)
   Genes: WP_011635099.1

34. Phosphatidylglycerol phosphate phosphatase (n-C16:0), EC 3.1.3.27
   H2O + Phosphatidylglycerophosphate (dihexadecanoyl, n-C16:0) => Phosphatidylglycerol (dihexadecanoyl, n-C16:0) + Phosphate  (cytosol)
   Genes: WP_011635480.1

35. Phosphatidylserine syntase (n-C16:0), EC 2.7.8.8
   CDP-1,2-dihexadecanoylglycerol + L-Serine => CMP + H+ + Phosphatidylserine (dihexadecanoyl, n-C16:0)  (cytosol)
   Genes: WP_011634329.1

36. Phosphatidylserine decarboxylase (n-C16:0), EC 4.1.1.65
   H+ + Phosphatidylserine (dihexadecanoyl, n-C16:0) => CO2 + Phosphatidylethanolamine (dihexadecanoyl, n-C16:0)  (cytosol)
   Genes: WP_011634330.1

37. Acyl-(acyl carrier protein):phosphate acyltransferase (C16:1)
   H+ + Cis-hexadec-9-enoyl-[acyl-carrier protein] (n-C16:1) + Phosphate => Acyl carrier protein + Hexadecanoyl-phosphate (n-C16:1)  (cytosol)
   Genes: WP_074709557.1 or (WP_011633586.1 and WP_074709557.1)

38. Acyl-phosphate:glycerol-3-phosphate acyltransferase (C16:1)
   Glycerol 3-phosphate + Hexadecanoyl-phosphate (n-C16:1) => 1-hexadec-9-enoyl-sn-glycerol 3-phosphate + H+ + Phosphate  (cytosol)
   Genes: WP_011633423.1

39. 1-hexadec-7-enoyl-sn-glycerol 3-phosphate O-acyltransferase (n-C16:1), EC 2.3.1.51
   1-hexadec-9-enoyl-sn-glycerol 3-phosphate + Cis-hexadec-9-enoyl-[acyl-carrier protein] (n-C16:1) => Acyl carrier protein + 1,2-dihexadec-9-enoyl-sn-glycerol 3-phosphate  (cytosol)
   Genes: WP_011634901.1 or WP_011634981.1

40. CDP-diacylglycerol synthetase (n-C16:1), EC 2.7.7.41
   CTP + H+ + 1,2-dihexadec-9-enoyl-sn-glycerol 3-phosphate => CDP-1,2-dihexadec-9-enoylglycerol + Diphosphate  (cytosol)
   Genes: WP_011635050.1

41. Phosphatidylglycerol synthase (n-C16:1), EC 2.7.8.5
   CDP-1,2-dihexadec-9-enoylglycerol + Glycerol 3-phosphate => CMP + H+ + Phosphatidylglycerophosphate (dihexadec-9-enoyl, n-C16:1)  (cytosol)
   Genes: WP_011635099.1

42. Phosphatidylglycerol phosphate phosphatase (n-C16:1), EC 3.1.3.27
   H2O + Phosphatidylglycerophosphate (dihexadec-9-enoyl, n-C16:1) => Phosphatidylglycerol (dihexadec-9-enoyl, n-C16:1) + Phosphate  (cytosol)
   Genes: WP_011635480.1

43. Phosphatidylserine syntase (n-C16:1), EC 2.7.8.8
   CDP-1,2-dihexadec-9-enoylglycerol + L-Serine => CMP + H+ + Phosphatidylserine (dihexadec-9-enoyl, n-C16:1)  (cytosol)
   Genes: WP_011634329.1

44. Phosphatidylserine decarboxylase (n-C16:1), EC 4.1.1.65
   H+ + Phosphatidylserine (dihexadec-9-enoyl, n-C16:1) => CO2 + Phosphatidylethanolamine (dihexadec-9enoyl, n-C16:1)  (cytosol)
   Genes: WP_011634330.1

45. Acyl-(acyl carrier protein):phosphate acyltransferase (C18:0)
   H+ + Octadecanoyl-ACP (n-C18:0ACP) + Phosphate => Acyl carrier protein + Octadecanoyl-phosphate (n-C18:0)  (cytosol)
   Genes: WP_074709557.1 or (WP_011633586.1 and WP_074709557.1)

46. Acyl-phosphate:glycerol-3-phosphate acyltransferase (C18:0)
   Glycerol 3-phosphate + Octadecanoyl-phosphate (n-C18:0) => 1-octadecanoyl-sn-glycerol 3-phosphate + H+ + Phosphate  (cytosol)
   Genes: WP_011633423.1

47. 1-octadecanoyl-sn-glycerol 3-phosphate O-acyltransferase (n-C18:0), EC 2.3.1.51
   1-octadecanoyl-sn-glycerol 3-phosphate + Octadecanoyl-ACP (n-C18:0ACP) => Acyl carrier protein + 1,2-dioctadecanoyl-sn-glycerol 3-phosphate  (cytosol)
   Genes: WP_011634901.1 or WP_011634981.1

48. CDP-diacylglycerol synthetase (n-C18:0), EC 2.7.7.41
   CTP + H+ + 1,2-dioctadecanoyl-sn-glycerol 3-phosphate => CDP-1,2-dioctadecanoylglycerol + Diphosphate  (cytosol)
   Genes: WP_011635050.1

49. Phosphatidylglycerol synthase (n-C18:0), EC 2.7.8.5
   CDP-1,2-dioctadecanoylglycerol + Glycerol 3-phosphate => CMP + H+ + Phosphatidylglycerophosphate (dioctadecanoyl, n-C18:0)  (cytosol)
   Genes: WP_011635099.1

50. Phosphatidylglycerol phosphate phosphatase (n-C18:0), EC 3.1.3.27
   H2O + Phosphatidylglycerophosphate (dioctadecanoyl, n-C18:0) => Phosphatidylglycerol (dioctadecanoyl, n-C18:0) + Phosphate  (cytosol)
   Genes: WP_011635480.1

51. Phosphatidylserine syntase (n-C18:0), EC 2.7.8.8
   CDP-1,2-dioctadecanoylglycerol + L-Serine => CMP + H+ + Phosphatidylserine (dioctadecanoyl, n-C18:0)  (cytosol)
   Genes: WP_011634329.1

52. Phosphatidylserine decarboxylase (n-C18:0), EC 4.1.1.65
   H+ + Phosphatidylserine (dioctadecanoyl, n-C18:0) => CO2 + Phosphatidylethanolamine (dioctadecanoyl, n-C18:0)  (cytosol)
   Genes: WP_011634330.1

53. Acyl-(acyl carrier protein):phosphate acyltransferase (C18:1)
   H+ + Cis-octadec-11-enoyl-[acyl-carrier protein] (n-C18:1) + Phosphate => Acyl carrier protein + Octadecanoyl-phosphate (n-C18:1)  (cytosol)
   Genes: WP_074709557.1 or (WP_011633586.1 and WP_074709557.1)

54. Acyl-phosphate:glycerol-3-phosphate acyltransferase (C18:1)
   Glycerol 3-phosphate + Octadecanoyl-phosphate (n-C18:1) => 1-octadec-11-enoyl-sn-glycerol 3-phosphate + H+ + Phosphate  (cytosol)
   Genes: WP_011633423.1

55. 1-octadec-7-enoyl-sn-glycerol 3-phosphate O-acyltransferase (n-C18:1), EC 2.3.1.51
   1-octadec-11-enoyl-sn-glycerol 3-phosphate + Cis-octadec-11-enoyl-[acyl-carrier protein] (n-C18:1) => Acyl carrier protein + 1,2-dioctadec-11-enoyl-sn-glycerol 3-phosphate  (cytosol)
   Genes: WP_011634901.1 or WP_011634981.1

56. CDP-diacylglycerol synthetase (n-C18:1), EC 2.7.7.41
   CTP + H+ + 1,2-dioctadec-11-enoyl-sn-glycerol 3-phosphate => CDP-1,2-dioctadec-11-enoylglycerol + Diphosphate  (cytosol)
   Genes: WP_011635050.1

57. Phosphatidylglycerol synthase (n-C18:1), EC 2.7.8.5
   CDP-1,2-dioctadec-11-enoylglycerol + Glycerol 3-phosphate => CMP + H+ + Phosphatidylglycerophosphate (dioctadec-11-enoyl, n-C18:1)  (cytosol)
   Genes: WP_011635099.1

58. Phosphatidylglycerol phosphate phosphatase (n-C18:1), EC 3.1.3.27
   H2O + Phosphatidylglycerophosphate (dioctadec-11-enoyl, n-C18:1) => Phosphatidylglycerol (dioctadec-11-enoyl, n-C18:1) + Phosphate  (cytosol)
   Genes: WP_011635480.1

59. Phosphatidylserine syntase (n-C18:1), EC 2.7.8.8
   CDP-1,2-dioctadec-11-enoylglycerol + L-Serine => CMP + H+ + Phosphatidylserine (dioctadec-11-enoyl, n-C18:1)  (cytosol)
   Genes: WP_011634329.1

60. Phosphatidylserine decarboxylase (n-C18:1), EC 4.1.1.65
   H+ + Phosphatidylserine (dioctadec-11-enoyl, n-C18:1) => CO2 + Phosphatidylethanolamine (dioctadec-11-enoyl, n-C18:1)  (cytosol)
   Genes: WP_011634330.1

61. Lysophospholipase L2 (2-acylglycerophosphotidate, n-C16:1)
   2-hexadec-9-enoyl-sn-glycerol 3-phosphate + H2O => Glycerol 3-phosphate + 2 H+ + Hexadecenoate (n-C16:1)  (cytosol)

62. Glycerol-3-phosphate acyltransferase (C12:0), EC 2.3.1.15
   Dodecanoyl-ACP (n-C12:0ACP) + Glycerol 3-phosphate => 1-dodecanoyl-sn-glycerol 3-phosphate + Acyl carrier protein  (cytosol)
   Genes: WP_074709557.1

63. Glycerol-3-phosphate acyltransferase (C14:0), EC 2.3.1.15
   Glycerol 3-phosphate + Myristoyl-ACP (n-C14:0ACP) => 1-tetradecanoyl-sn-glycerol 3-phosphate + Acyl carrier protein  (cytosol)
   Genes: WP_074709557.1

64. Glycerol-3-phosphate acyltransferase (C16:0), EC 2.3.1.15
   Glycerol 3-phosphate + Palmitoyl-ACP (n-C16:0ACP) => 1-hexadecanoyl-sn-glycerol 3-phosphate + Acyl carrier protein  (cytosol)
   Genes: WP_074709557.1

65. Glycerol-3-phosphate acyltransferase (C16:1), EC 2.3.1.15
   Glycerol 3-phosphate + Cis-hexadec-9-enoyl-[acyl-carrier protein] (n-C16:1) => 1-hexadec-9-enoyl-sn-glycerol 3-phosphate + Acyl carrier protein  (cytosol)
   Genes: WP_074709557.1

66. Glycerol-3-phosphate acyltransferase (C18:0), EC 2.3.1.15
   Glycerol 3-phosphate + Octadecanoyl-ACP (n-C18:0ACP) => 1-octadecanoyl-sn-glycerol 3-phosphate + Acyl carrier protein  (cytosol)
   Genes: WP_074709557.1

67. Glycerol-3-phosphate acyltransferase (C18:1), EC 2.3.1.15
   Glycerol 3-phosphate + Cis-octadec-11-enoyl-[acyl-carrier protein] (n-C18:1) => 1-octadec-11-enoyl-sn-glycerol 3-phosphate + Acyl carrier protein  (cytosol)
   Genes: WP_074709557.1

68. Glycerol-3-phosphate dehydrogenase (NAD), EC 1.1.1.94
   Glycerol 3-phosphate + NAD+ <=> Dihydroxyacetone phosphate + H+ + NADH  (cytosol)
   Genes: WP_011633773.1

69. Glycerol-3-phosphate dehydrogenase (NADP), EC 1.1.1.94
   Dihydroxyacetone phosphate + H+ + NADPH => Glycerol 3-phosphate + NADP+  (cytosol)
   Genes: WP_011633773.1

70. 2-acyl-glycerophospho-ethanolamine acyltransferase (n-C16:1)
   2-Acyl-sn-glycero-3-phosphoethanolamine (n-C16:1) + ATP + Hexadecenoate (n-C16:1) => AMP + Phosphatidylethanolamine (dihexadec-9enoyl, n-C16:1) + Diphosphate  (cytosol)
   Genes: WP_011635435.1

71. 2-acyl-glycerophospho-glycerol acyltransferase (n-C16:1)
   2-Acyl-sn-glycero-3-phosphoglycerol (n-C16:1) + ATP + Hexadecenoate (n-C16:1) => AMP + Phosphatidylglycerol (dihexadec-9-enoyl, n-C16:1) + Diphosphate  (cytosol)
   Genes: WP_011635435.1

72. Lysophospholipase L2 (2-acylglycerophosphoethanolamine, n-C16:1)
   2-Acyl-sn-glycero-3-phosphoethanolamine (n-C16:1) + H2O => Sn-Glycero-3-phosphoethanolamine + H+ + Hexadecenoate (n-C16:1)  (cytosol)

73. Glycerophosphodiester phosphodiesterase (Glycerophosphoethanolamine), EC 3.1.4.46
   Sn-Glycero-3-phosphoethanolamine + H2O => Ethanolamine + Glycerol 3-phosphate + H+  (cytosol)
   Genes: WP_011634809.1

74. Lysophospholipase L2 (2-acylglycerophosphoglycerol, n-C14:1)
   2-Acyl-sn-glycero-3-phosphoglycerol (n-C14:1) + H2O => Glycerophosphoglycerol + H+ + Tetradecenoate (n-C14:1)  (cytosol)

75. Glycerophosphodiester phosphodiesterase (Glycerophosphoglycerol), EC 3.1.4.46
   Glycerophosphoglycerol + H2O => Glycerol + Glycerol 3-phosphate + H+  (cytosol)
   Genes: WP_011634809.1

76. 2-acyl-glycerophospho-ethanolamine acyltransferase (n-C14:1)
   2-Acyl-sn-glycero-3-phosphoethanolamine (n-C14:1) + ATP + Tetradecenoate (n-C14:1) => AMP + Phosphatidylethanolamine (ditetradec-7-enoyl, n-C14:1) + Diphosphate  (cytosol)
   Genes: WP_011635435.1

77. 2-acyl-glycerophospho-glycerol acyltransferase (n-C14:1)
   2-Acyl-sn-glycero-3-phosphoglycerol (n-C14:1) + ATP + Tetradecenoate (n-C14:1) => AMP + Phosphatidylglycerol (ditetradec-7-enoyl, n-C14:1) + Diphosphate  (cytosol)
   Genes: WP_011635435.1

78. Phosphatidylglycerol phosphate phosphatase (periplasm, n-C14:0), EC 3.1.3.27
   H2O + Phosphatidylglycerophosphate (didodecanoyl, n-C12:0) => Phosphatidylglycerol (didodecanoyl, n-C12:0) + Phosphate  (periplasm)
   Genes: WP_011635480.1

79. Cardiolipin synthase (periplasmic, n-C12:0)
   2 Phosphatidylglycerol (didodecanoyl, n-C12:0) <=> Cardiolipin (tetradodecanoyl, n-C12:0) + Glycerol  (periplasm)
   Genes: WP_011633452.1 or WP_011635290.1

80. Cardiolipin hydrolase (periplasm, n-C12:0)
   Cardiolipin (tetradodecanoyl, n-C12:0) + H2O => H+ + 1,2-didodecanoyl-sn-glycerol 3-phosphate + Phosphatidylglycerol (didodecanoyl, n-C12:0)  (periplasm)

81. Phospholipase A2 (phosphatidate, n-C12:0) (periplasm), EC 3.1.1.4
   H2O + 1,2-didodecanoyl-sn-glycerol 3-phosphate => 1-dodecanoyl-sn-glycerol 3-phosphate + Dodecanoate (n-C12:0) + H+  (periplasm)

82. Lysophospholipase L1 (2-acylglycerophosphotidate, n-C12:0) (periplasm), EC 3.1.1.5
   1-dodecanoyl-sn-glycerol 3-phosphate + H2O => Dodecanoate (n-C12:0) + Glycerol 3-phosphate + H+  (periplasm)
   Genes: WP_011634752.1

83. Phospholipase A1 (phosphatidylglycerol, n-C12:0) (periplasm)
   H2O + Phosphatidylglycerol (didodecanoyl, n-C12:0) => 2-Acyl-sn-glycero-3-phosphoglycerol (n-C12:0) + Dodecanoate (n-C12:0) + H+  (periplasm)

84. Cardiolipin synthase (periplasmic, n-C14:0)
   2 Phosphatidylglycerol (ditetradecanoyl, n-C14:0) <=> Cardiolipin (tetratetradecanoyl, n-C14:0) + Glycerol  (periplasm)
   Genes: WP_011635290.1

85. Cardiolipin hydrolase (periplasm, n-C14:0)
   Cardiolipin (tetratetradecanoyl, n-C14:0) + H2O => H+ + 1,2-ditetradecanoyl-sn-glycerol 3-phosphate + Phosphatidylglycerol (ditetradecanoyl, n-C14:0)  (periplasm)

86. Phospholipase A2 (phosphatidate, n-C14:0) (periplasm), EC 3.1.1.4
   H2O + 1,2-ditetradecanoyl-sn-glycerol 3-phosphate => 1-tetradecanoyl-sn-glycerol 3-phosphate + H+ + Tetradecanoate (n-C14:0)  (periplasm)

87. Lysophospholipase L1 (2-acylglycerophosphotidate, n-C14:0) (periplasm), EC 3.1.1.5
   1-tetradecanoyl-sn-glycerol 3-phosphate + H2O => Glycerol 3-phosphate + H+ + Tetradecanoate (n-C14:0)  (periplasm)
   Genes: WP_011634752.1

88. Phospholipase A1 (phosphatidylglycerol, n-C14:0) (periplasm)
   H2O + Phosphatidylglycerol (ditetradecanoyl, n-C14:0) => 2-Acyl-sn-glycero-3-phosphoglycerol (n-C14:0) + H+ + Tetradecanoate (n-C14:0)  (periplasm)

89. Cardiolipin synthase (periplasmic, n-C16:0)
   2 Phosphatidylglycerol (dihexadecanoyl, n-C16:0) <=> Cardiolipin (tetrahexadecanoyl, n-C16:0) + Glycerol  (periplasm)
   Genes: WP_011633452.1 or WP_011635290.1

90. Cardiolipin hydrolase (periplasm, n-C16:0)
   Cardiolipin (tetrahexadecanoyl, n-C16:0) + H2O => H+ + 1,2-dihexadecanoyl-sn-glycerol 3-phosphate + Phosphatidylglycerol (dihexadecanoyl, n-C16:0)  (periplasm)

91. Phospholipase A2 (phosphatidate, n-C16:0) (periplasm), EC 3.1.1.4
   H2O + 1,2-dihexadecanoyl-sn-glycerol 3-phosphate => 1-hexadecanoyl-sn-glycerol 3-phosphate + H+ + Hexadecanoate (n-C16:0)  (periplasm)

92. Lysophospholipase L1 (2-acylglycerophosphotidate, n-C16:0) (periplasm), EC 3.1.1.5
   1-hexadecanoyl-sn-glycerol 3-phosphate + H2O => Glycerol 3-phosphate + H+ + Hexadecanoate (n-C16:0)  (periplasm)
   Genes: WP_011634752.1

93. Phospholipase A1 (phosphatidylglycerol, n-C16:0) (periplasm)
   H2O + Phosphatidylglycerol (dihexadecanoyl, n-C16:0) => 2-Acyl-sn-glycero-3-phosphoglycerol (n-C16:0) + H+ + Hexadecanoate (n-C16:0)  (periplasm)

94. Cardiolipin synthase (periplasmic, n-C16:1)
   2 Phosphatidylglycerol (dihexadec-9-enoyl, n-C16:1) <=> Cardiolipin (tetrahexadec-9-enoyl, n-C16:1) + Glycerol  (periplasm)
   Genes: WP_011633452.1 or WP_011635290.1

95. Cardiolipin hydrolase (periplasm, n-C16:1)
   Cardiolipin (tetrahexadec-9-enoyl, n-C16:1) + H2O => H+ + 1,2-dihexadec-9-enoyl-sn-glycerol 3-phosphate + Phosphatidylglycerol (dihexadec-9-enoyl, n-C16:1)  (periplasm)

96. Phospholipase A1 (phosphatidate, n-C16:1) (periplasm)
   H2O + 1,2-dihexadec-9-enoyl-sn-glycerol 3-phosphate => 2-hexadec-9-enoyl-sn-glycerol 3-phosphate + Hexadecenoate (n-C16:1)  (periplasm)

97. Phospholipase A1 (phosphatidylglycerol, n-C16:1) (periplasm)
   H2O + Phosphatidylglycerol (dihexadec-9-enoyl, n-C16:1) => 2-Acyl-sn-glycero-3-phosphoglycerol (n-C16:1) + H+ + Hexadecenoate (n-C16:1)  (periplasm)

98. Cardiolipin synthase (periplasmic, n-C18:0)
   2 Phosphatidylglycerol (dioctadecanoyl, n-C18:0) <=> Cardiolipin (tetraoctadecanoyl, n-C18:0) + Glycerol  (periplasm)
   Genes: WP_011633452.1 or WP_011635290.1

99. Cardiolipin hydrolase (periplasm, n-C18:0)
   Cardiolipin (tetraoctadecanoyl, n-C18:0) + H2O => H+ + 1,2-dioctadecanoyl-sn-glycerol 3-phosphate + Phosphatidylglycerol (dioctadecanoyl, n-C18:0)  (periplasm)

100. Phospholipase A2 (phosphatidate, n-C18:0) (periplasm), EC 3.1.1.4
   H2O + 1,2-dioctadecanoyl-sn-glycerol 3-phosphate => 1-octadecanoyl-sn-glycerol 3-phosphate + H+ + Octadecanoate (n-C18:0)  (periplasm)

101. Lysophospholipase L1 (2-acylglycerophosphotidate, n-C18:0) (periplasm), EC 3.1.1.5
   1-octadecanoyl-sn-glycerol 3-phosphate + H2O => Glycerol 3-phosphate + H+ + Octadecanoate (n-C18:0)  (periplasm)
   Genes: WP_011634752.1

102. Phospholipase A1 (phosphatidylglycerol, n-C18:0) (periplasm)
   H2O + Phosphatidylglycerol (dioctadecanoyl, n-C18:0) => 2-Acyl-sn-glycero-3-phosphoglycerol (n-C18:0) + H+ + Octadecanoate (n-C18:0)  (periplasm)

103. Cardiolipin synthase (periplasmic, n-C18:1)
   2 Phosphatidylglycerol (dioctadec-11-enoyl, n-C18:1) <=> Cardiolipin (tetraoctadec-11-enoyl, n-C18:1) + Glycerol  (periplasm)
   Genes: WP_011633452.1 or WP_011635290.1

104. Cardiolipin hydrolase (periplasm, n-C18:1)
   Cardiolipin (tetraoctadec-11-enoyl, n-C18:1) + H2O => H+ + 1,2-dioctadec-11-enoyl-sn-glycerol 3-phosphate + Phosphatidylglycerol (dioctadec-11-enoyl, n-C18:1)  (periplasm)

105. Phospholipase A2 (phosphatidate, n-C18:1) (periplasm)
   H2O + 1,2-dioctadec-11-enoyl-sn-glycerol 3-phosphate => 1-octadec-11-enoyl-sn-glycerol 3-phosphate + H+ + Octadecenoate (n-C18:1)  (periplasm)

106. Lysophospholipase L1 (2-acylglycerophosphotidate, n-C18:1) (periplasm)
   1-octadec-11-enoyl-sn-glycerol 3-phosphate + H2O => Glycerol 3-phosphate + H+ + Octadecenoate (n-C18:1)  (periplasm)
   Genes: WP_011634752.1

107. Phospholipase A1 (phosphatidylglycerol, n-C18:1) (periplasm)
   H2O + Phosphatidylglycerol (dioctadec-11-enoyl, n-C18:1) => 2-Acyl-sn-glycero-3-phosphoglycerol (n-C18:1) + H+ + Octadecenoate (n-C18:1)  (periplasm)

108. Phosphatidylglycerol phosphate phosphatase (periplasm, n-C14:0)
   H2O + Phosphatidylglycerophosphate (ditetradecanoyl, n-C14:0) => Phosphatidylglycerol (ditetradecanoyl, n-C14:0) + Phosphate  (periplasm)

109. Phosphatidylglycerol phosphate phosphatase (periplasm, n-C14:1)
   H2O + Phosphatidylglycerophosphate (ditetradec-7-enoyl, n-C14:1) => Phosphatidylglycerol (ditetradec-7-enoyl, n-C14:1) + Phosphate  (periplasm)

110. Phospholipase A1 (phosphatidylglycerol, n-C14:1) (periplasm)
   H2O + Phosphatidylglycerol (ditetradec-7-enoyl, n-C14:1) => 2-Acyl-sn-glycero-3-phosphoglycerol (n-C14:1) + H+ + Tetradecenoate (n-C14:1)  (periplasm)

111. Phosphatidylglycerol phosphate phosphatase (periplasm, n-C16:0), EC 3.1.3.27
   H2O + Phosphatidylglycerophosphate (dihexadecanoyl, n-C16:0) => Phosphatidylglycerol (dihexadecanoyl, n-C16:0) + Phosphate  (periplasm)
   Genes: WP_011635480.1

112. Phosphatidylglycerol phosphate phosphatase (periplasm, n-C16:1), EC 3.1.3.27
   H2O + Phosphatidylglycerophosphate (dihexadec-9-enoyl, n-C16:1) => Phosphatidylglycerol (dihexadec-9-enoyl, n-C16:1) + Phosphate  (periplasm)
   Genes: WP_011635480.1

113. Phosphatidylglycerol phosphate phosphatase (periplasm, n-C18:0), EC 3.1.3.27
   H2O + Phosphatidylglycerophosphate (dioctadecanoyl, n-C18:0) => Phosphatidylglycerol (dioctadecanoyl, n-C18:0) + Phosphate  (periplasm)
   Genes: WP_011635480.1

114. Phosphatidylglycerol phosphate phosphatase (periplasm, n-C18:1), EC 3.1.3.27
   H2O + Phosphatidylglycerophosphate (dioctadec-11-enoyl, n-C18:1) => Phosphatidylglycerol (dioctadec-11-enoyl, n-C18:1) + Phosphate  (periplasm)
   Genes: WP_011635480.1

115. Phospholipase A1 (phosphatidylethanolamine, n-C12:0) (periplasm)
   H2O + Phosphatidylethanolamine (didodecanoyl, n-C12:0) => 2-Acyl-sn-glycero-3-phosphoethanolamine (n-C12:0) + Dodecanoate (n-C12:0) + H+  (periplasm)

116. Phospholipase A1 (phosphatidylethanolamine, n-C14:0) (periplasm)
   H2O + Phosphatidylethanolamine (ditetradecanoyl, n-C14:0) => 2-Acyl-sn-glycero-3-phosphoethanolamine (n-C14:0) + H+ + Tetradecanoate (n-C14:0)  (periplasm)

117. Phospholipase A1 (phosphatidylethanolamine, n-C14:1) (periplasm)
   H2O + Phosphatidylethanolamine (ditetradec-7-enoyl, n-C14:1) => 2-Acyl-sn-glycero-3-phosphoethanolamine (n-C14:1) + H+ + Tetradecenoate (n-C14:1)  (periplasm)

118. Phospholipase A1 (phosphatidylethanolamine, n-C16:0) (periplasm), EC 3.1.1.32
   H2O + Phosphatidylethanolamine (dihexadecanoyl, n-C16:0) => 2-Acyl-sn-glycero-3-phosphoethanolamine (n-C16:0) + H+ + Hexadecanoate (n-C16:0)  (periplasm)

119. Phospholipase A1 (phosphatidylethanolamine, n-C16:1) (periplasm)
   H2O + Phosphatidylethanolamine (dihexadec-9enoyl, n-C16:1) => 2-Acyl-sn-glycero-3-phosphoethanolamine (n-C16:1) + H+ + Hexadecenoate (n-C16:1)  (periplasm)

120. Phospholipase A1 (phosphatidylethanolamine, n-C18:0) (periplasm), EC 3.1.1.32
   H2O + Phosphatidylethanolamine (dioctadecanoyl, n-C18:0) => 2-Acyl-sn-glycero-3-phosphoethanolamine (n-C18:0) + H+ + Octadecanoate (n-C18:0)  (periplasm)

121. Phospholipase A1 (phosphatidylethanolamine, n-C18:1) (periplasm)
   H2O + Phosphatidylethanolamine (dioctadec-11-enoyl, n-C18:1) => 2-Acyl-sn-glycero-3-phosphoethanolamine (n-C18:1) + H+ + Octadecenoate (n-C18:1)  (periplasm)

122. Phospholipase A2 (phosphatidate, n-C14:1) (periplasm), EC 3.1.1.4
   H2O + 1,2-ditetradec-7-enoyl-sn-glycerol 3-phosphate => 1-tetradec-7-enoyl-sn-glycerol 3-phosphate + H+ + Tetradecenoate (n-C14:1)  (periplasm)

123. Lysophospholipase L1 (2-acylglycerophosphotidate, n-C14:1) (periplasm), EC 3.1.1.5
   1-tetradec-7-enoyl-sn-glycerol 3-phosphate + H2O => Glycerol 3-phosphate + H+ + Tetradecenoate (n-C14:1)  (periplasm)
   Genes: WP_011634752.1

124. Phospholipase A2 (phosphatidylethanolamine, n-C12:0) (periplasm)
   H2O + Phosphatidylethanolamine (didodecanoyl, n-C12:0) => 1-Acyl-sn-glycero-3-phosphoethanolamine (n-C12:0) + Dodecanoate (n-C12:0) + H+  (periplasm)

125. Lysophospholipase L1 (2-acylglycerophosphoethanolamine, n-C12:0) (periplasm)
   1-Acyl-sn-glycero-3-phosphoethanolamine (n-C12:0) + H2O => Dodecanoate (n-C12:0) + Sn-Glycero-3-phosphoethanolamine + H+  (periplasm)
   Genes: WP_011634752.1

126. Phospholipase A2 (phosphatidylethanolamine, n-C16:0) (periplasm)
   H2O + Phosphatidylethanolamine (dihexadecanoyl, n-C16:0) => 1-Acyl-sn-glycero-3-phosphoethanolamine (n-C16:0) + H+ + Hexadecanoate (n-C16:0)  (periplasm)

127. Lysophospholipase L1 (2-acylglycerophosphoethanolamine, n-C16:0) (periplasm)
   1-Acyl-sn-glycero-3-phosphoethanolamine (n-C16:0) + H2O => Sn-Glycero-3-phosphoethanolamine + H+ + Hexadecanoate (n-C16:0)  (periplasm)
   Genes: WP_011634752.1

128. Phospholipase A2 (phosphatidylethanolamine, n-C18:0) (periplasm)
   H2O + Phosphatidylethanolamine (dioctadecanoyl, n-C18:0) => 1-Acyl-sn-glycero-3-phosphoethanolamine (n-C18:0) + H+ + Octadecanoate (n-C18:0)  (periplasm)

129. Lysophospholipase L1 (2-acylglycerophosphoethanolamine, n-C18:0) (periplasm)
   1-Acyl-sn-glycero-3-phosphoethanolamine (n-C18:0) + H2O => Sn-Glycero-3-phosphoethanolamine + H+ + Octadecanoate (n-C18:0)  (periplasm)
   Genes: WP_011634752.1

130. Phospholipase A2 (phosphatidylethanolamine, n-C18:1) (periplasm)
   H2O + Phosphatidylethanolamine (dioctadec-11-enoyl, n-C18:1) => 1-Acyl-sn-glycero-3-phosphoethanolamine (n-C18:1) + H+ + Octadecenoate (n-C18:1)  (periplasm)

131. Lysophospholipase L1 (2-acylglycerophosphoethanolamine, n-C18:1) (periplasm)
   1-Acyl-sn-glycero-3-phosphoethanolamine (n-C18:1) + H2O => Sn-Glycero-3-phosphoethanolamine + H+ + Octadecenoate (n-C18:1)  (periplasm)
   Genes: WP_011634752.1